One subsystem of Gut microbiome atlas model msp_1636, a genome-scale metabolic model of unclassified Prevotella (metagenomic species pangenome msp_1636): 3 reactions.
The model file names no subsystems; reactions are grouped by the subsystem or pathway that their identifiers have in BiGG, VMH, KEGG or MetaCyc, so a group may be only a fragment of its pathway.

1. L-Glutamate racemase, EC 5.1.1.3
   L-Glutamate <-> D-Glutamate  (cytosol)

2. UDP-N-acetylmuramoyl-L-alanine:D-glutamate ligase(ADP-forming), EC 6.3.2.9
   ATP + D-Glutamate + UDP-N-acetylmuramoyl-L-alanine -> ADP + Phosphate + H+ + UDP-N-acetylmuramoyl-L-alanyl-D-glutamate  (cytosol)

3. UDP-N-acetylmuramate:L-alanine ligase (ADP-forming), EC 6.3.2.8
   ATP + L-Alanine + UDP-MurNAc -> ADP + Phosphate + H+ + UDP-N-acetylmuramoyl-L-alanine  (cytosol)

Subsystem: D-Glutamine and D-glutamate metabolism